Organism: Bernardetia litoralis DSM 6794. Proteins placed by automatic annotation (unreviewed entries).

Member: phosphatidylglycerol--prolipoprotein diacylglyceryl transferase (EC 2.5.1.145). Genes: lgt (Fleli_2434, I4ALG5)
  L-cysteinyl-[prolipoprotein] + a 1,2-diacyl-sn-glycero-3-phospho-(1'-sn-glycerol) = an S-1,2-diacyl-sn-glyceryl-L-cysteinyl-[prolipoprotein] + sn-glycerol 1-phosphate + H(+) [RHEA:56712]

Pathway: lipoprotein biosynthesis (diacylglyceryl transfer) (protein modification) in Bernardetia litoralis DSM 6794.
